L-tryptophan biosynthesis in Thermococcus pacificus

Class: Amino-acid biosynthesis. Proteins placed by automatic annotation (unreviewed entries).

Sub-pathway: L-tryptophan from chorismate
Step 4 of 5: indole-3-glycerol-phosphate synthase (EC 4.1.1.48). Genes: trpC (A3L08_08115, A0A218P935)
  1-(2-carboxyphenylamino)-1-deoxy-D-ribulose 5-phosphate + H(+) = (1S,2R)-1-C-(indol-3-yl)glycerol 3-phosphate + CO2 + H2O [RHEA:23476]
Step 5 of 5: tryptophan synthase (EC 4.2.1.20). Genes: trpB (A3L08_04470, A0A218P769)
  (1S,2R)-1-C-(indol-3-yl)glycerol 3-phosphate + L-serine = D-glyceraldehyde 3-phosphate + L-tryptophan + H2O [RHEA:10532]
